# DNA damage response > DNA damage sensing and signalling > DNA damage checkpoint activation > ATR-ATRIP DNA damage sensor complex > kinase component ATR

Organism: Triticum turgidum
Source: MapMan bin assignment (PLAZA 5.0)

Genes assigned to this bin (2):
- TRITD7Av1G274410
- TRITD7Bv1G227030

Identifier: 14.1.3.1.1
Parent bin: DNA damage response > DNA damage sensing and signalling > DNA damage checkpoint activation > ATR-ATRIP DNA damage sensor complex
